A KEGG organism pathway
Organism: Edwardsiella piscicida EIB202 (Prokaryotes > Bacteria > Enterobacteria > Edwardsiella)
The steps and any description are KEGG's general ones. This genome's genes are matched to them by orthology.

Reactions:
- L-Tyrosine <=> 3-(4-Hydroxyphenyl)pyruvate. L-Tyrosine + 2-Oxoglutarate <=> 3-(4-Hydroxyphenyl)pyruvate + L-Glutamate (R00734, EC 2.6.1.1, 2.6.1.57, 2.6.1.9). Catalysed by aspartate aminotransferase: aspC (ETAE_1238); histidinol-phosphate aminotransferase: ETAE_0446, hisC (ETAE_2277); aromatic-amino-acid transaminase: ETAE_3187.
- 2,4-Dihydroxyhept-2-enedioate => Succinate semialdehyde. Succinate semialdehyde + Pyruvate <=> 2,4-Dihydroxyhept-2-enedioate (R01647, EC 4.1.2.52). Catalysed by 4-hydroxy-2-oxoheptanedioate aldolase: ETAE_1967.
- Succinate semialdehyde => Succinate. Succinate semialdehyde + NAD+ + H2O <=> Succinate + NADH + H+ (R00713, EC 1.2.1.16). Catalysed by succinate-semialdehyde dehydrogenase / glutarate-semialdehyde dehydrogenase: gabD (ETAE_0571).
- Succinate semialdehyde => Succinate. Succinate semialdehyde + NADP+ + H2O <=> Succinate + NADPH + H+ (R00714, EC 1.2.1.16, 1.2.1.79). Catalysed by succinate-semialdehyde dehydrogenase / glutarate-semialdehyde dehydrogenase: gabD.
- 3,4-Dihydroxyphenylethyleneglycol <=> 3,4-Dihydroxymandelaldehyde. 3,4-Dihydroxyphenylethyleneglycol + NAD+ <=> 3,4-Dihydroxymandelaldehyde + NADH + H+ (R04880, EC 1.1.1.1). Catalysed by acetaldehyde dehydrogenase / alcohol dehydrogenase: adhE (ETAE_1508); alcohol dehydrogenase: ETAE_0770.

Name of this pathway: Tyrosine metabolism - Edwardsiella piscicida EIB202
KEGG pathway etr00350
Class: Metabolism > Amino acid metabolism
